A KEGG organism pathway
Organism: Arthrobacter agilis (Prokaryotes > Bacteria > Actinomycetota > Arthrobacter)
The steps and any description are KEGG's general ones. This genome's genes are matched to them by orthology.
Only part of this genome's gene assignments is listed here.

## Reactions
* UDP-N-acetyl-alpha-D-glucosamine => UDP-N-acetyl-3-(1-carboxyvinyl)-D-glucosamine. Phosphoenolpyruvate + UDP-N-acetyl-alpha-D-glucosamine <=> UDP-N-acetyl-3-(1-carboxyvinyl)-D-glucosamine + Orthophosphate (R00660, EC 2.5.1.7). Catalysed by UDP-N-acetylglucosamine 1-carboxyvinyltransferase: murAA (NCTC2676_1_01752).
* UDP-N-acetyl-3-(1-carboxyvinyl)-D-glucosamine => UDP-N-acetylmuramate. UDP-N-acetylmuramate + NAD+ <=> UDP-N-acetyl-3-(1-carboxyvinyl)-D-glucosamine + NADH + H+ (R03191, EC 1.3.1.98). Catalysed by UDP-N-acetylmuramate dehydrogenase: murB (NCTC2676_1_02378).
* UDP-N-acetylmuramate => UDP-N-acetylmuramoyl-L-alanine. ATP + UDP-N-acetylmuramate + L-Alanine <=> ADP + Orthophosphate + UDP-N-acetylmuramoyl-L-alanine (R03193, EC 6.3.2.8). Catalysed by UDP-N-acetylmuramate--alanine ligase: murC (NCTC2676_1_01088).
* UDP-N-acetylmuramoyl-L-alanine => UDP-N-acetylmuramoyl-L-alanyl-D-glutamate. ATP + UDP-N-acetylmuramoyl-L-alanine + D-Glutamate <=> ADP + Orthophosphate + UDP-N-acetylmuramoyl-L-alanyl-D-glutamate (R02783, EC 6.3.2.9). Catalysed by UDP-N-acetylmuramoylalanine--D-glutamate ligase: murD (NCTC2676_1_01085).
* UDP-N-acetylmuramoyl-L-alanyl-gamma-D-glutamyl-L-lysine + D-Alanyl-D-alanine => UDPMurNAc(oyl-L-Ala-D-gamma-Glu-L-Lys-D-Ala-D-Ala). ATP + UDP-N-acetylmuramoyl-L-alanyl-gamma-D-glutamyl-L-lysine + D-Alanyl-D-alanine <=> ADP + Orthophosphate + UDPMurNAc(oyl-L-Ala-D-gamma-Glu-L-Lys-D-Ala-D-Ala) (R04573, EC 6.3.2.10). Catalysed by UDP-N-acetylmuramoyl-tripeptide--D-alanyl-D-alanine ligase: murF (NCTC2676_1_01083).
* UDPMurNAc(oyl-L-Ala-D-gamma-Glu-L-Lys-D-Ala-D-Ala) + di-trans,poly-cis-Undecaprenyl phosphate => MurAc(oyl-L-Ala-D-gamma-Glu-L-Lys-D-Ala-D-Ala)-diphospho-undecaprenol. UDPMurNAc(oyl-L-Ala-D-gamma-Glu-L-Lys-D-Ala-D-Ala) + di-trans,poly-cis-Undecaprenyl phosphate <=> UMP + MurAc(oyl-L-Ala-D-gamma-Glu-L-Lys-D-Ala-D-Ala)-diphospho-undecaprenol (R05629, EC 2.7.8.13). Catalysed by phospho-N-acetylmuramoyl-pentapeptide-transferase: mraY (NCTC2676_1_01084).
* MurAc(oyl-L-Ala-D-gamma-Glu-L-Lys-D-Ala-D-Ala)-diphospho-undecaprenol => Undecaprenyl-diphospho-N-acetylmuramoyl-(N-acetylglucosamine)-L-alanyl-gamma-D-glutamyl-L-lysyl-D-alanyl-D-alanine. MurAc(oyl-L-Ala-D-gamma-Glu-L-Lys-D-Ala-D-Ala)-diphospho-undecaprenol + UDP-N-acetyl-alpha-D-glucosamine <=> Undecaprenyl-diphospho-N-acetylmuramoyl-(N-acetylglucosamine)-L-alanyl-gamma-D-glutamyl-L-lysyl-D-alanyl-D-alanine + UDP (R05662, EC 2.4.1.227). Catalysed by UDP-N-acetylglucosamine--N-acetylmuramyl-(pentapeptide) pyrophosphoryl-undecaprenol N-acetylglucosamine transferase: murG (NCTC2676_1_01087).
* Undecaprenyl-diphospho-N-acetylmuramoyl-(N-acetylglucosamine)-L-alanyl-gamma-D-glutamyl-L-lysyl-D-alanyl-D-alanine => Undecaprenyl-diphospho-N-acetylmuramoyl-(N-acetylglucosamine)-L-alanyl-D-isoglutaminyl-L-lysyl-D-alanyl-D-alanine. ATP + Undecaprenyl-diphospho-N-acetylmuramoyl-(N-acetylglucosamine)-L-alanyl-gamma-D-glutamyl-L-lysyl-D-alanyl-D-alanine + Ammonia <=> ADP + Orthophosphate + Undecaprenyl-diphospho-N-acetylmuramoyl-(N-acetylglucosamine)-L-alanyl-D-isoglutaminyl-L-lysyl-D-alanyl-D-alanine (R05030, EC 6.3.5.13). Catalysed by lipid II isoglutaminyl synthase (glutamine-hydrolysing): NCTC2676_1_01230; lipid II isoglutaminyl synthase (glutamine-hydrolysing): NCTC2676_1_01231.
* Undecaprenyl-diphospho-N-acetylmuramoyl-(N-acetylglucosamine)-L-alanyl-gamma-D-glutamyl-L-lysyl-D-alanyl-D-alanine => Undecaprenyl-diphospho-N-acetylmuramoyl-(N-acetylglucosamine)-L-alanyl-gamma-D-glutamyl-L-lysyl-(L-alanyl)-D-alanyl-D-alanine. L-Alanyl-tRNA + Undecaprenyl-diphospho-N-acetylmuramoyl-(N-acetylglucosamine)-L-alanyl-gamma-D-glutamyl-L-lysyl-D-alanyl-D-alanine <=> tRNA(Ala) + Undecaprenyl-diphospho-N-acetylmuramoyl-(N-acetylglucosamine)-L-alanyl-gamma-D-glutamyl-L-lysyl-(L-alanyl)-D-alanyl-D-alanine (R08779, EC 2.3.2.10). Catalysed by serine/alanine adding enzyme: femX_1 (NCTC2676_1_00491).
* UDP-N-acetylmuramoyl-L-alanyl-D-glutamate => UDP-N-acetylmuramoyl-L-alanyl-gamma-D-glutamyl-meso-2,6-diaminopimelate. ATP + UDP-N-acetylmuramoyl-L-alanyl-D-glutamate + meso-2,6-Diaminoheptanedioate <=> ADP + Orthophosphate + UDP-N-acetylmuramoyl-L-alanyl-gamma-D-glutamyl-meso-2,6-diaminopimelate (R02788, EC 6.3.2.13). Catalysed by UDP-N-acetylmuramoyl-L-alanyl-D-glutamate--2,6-diaminopimelate ligase: murE (NCTC2676_1_01082).
* UDP-N-acetylmuramoyl-L-alanyl-gamma-D-glutamyl-meso-2,6-diaminopimelate + D-Alanyl-D-alanine => UDP-N-acetylmuramoyl-L-alanyl-D-glutamyl-6-carboxy-L-lysyl-D-alanyl-D-alanine. ATP + UDP-N-acetylmuramoyl-L-alanyl-gamma-D-glutamyl-meso-2,6-diaminopimelate + D-Alanyl-D-alanine <=> ADP + Orthophosphate + UDP-N-acetylmuramoyl-L-alanyl-D-glutamyl-6-carboxy-L-lysyl-D-alanyl-D-alanine (R04617, EC 6.3.2.10). Catalysed by UDP-N-acetylmuramoyl-tripeptide--D-alanyl-D-alanine ligase: murF.
* UDP-N-acetylmuramoyl-L-alanyl-D-glutamyl-6-carboxy-L-lysyl-D-alanyl-D-alanine + di-trans,poly-cis-Undecaprenyl phosphate => Undecaprenyl-diphospho-N-acetylmuramoyl-L-alanyl-D-glutamyl-meso-2,6-diaminopimeloyl-D-alanyl-D-alanine. UDP-N-acetylmuramoyl-L-alanyl-D-glutamyl-6-carboxy-L-lysyl-D-alanyl-D-alanine + di-trans,poly-cis-Undecaprenyl phosphate <=> UMP + Undecaprenyl-diphospho-N-acetylmuramoyl-L-alanyl-D-glutamyl-meso-2,6-diaminopimeloyl-D-alanyl-D-alanine (R05630, EC 2.7.8.13). Catalysed by phospho-N-acetylmuramoyl-pentapeptide-transferase: mraY.
* Undecaprenyl-diphospho-N-acetylmuramoyl-L-alanyl-D-glutamyl-meso-2,6-diaminopimeloyl-D-alanyl-D-alanine => Undecaprenyl-diphospho-N-acetylmuramoyl-(N-acetylglucosamine)-L-alanyl-D-glutamyl-meso-2,6-diaminopimeloyl-D-alanyl-D-alanine. Undecaprenyl-diphospho-N-acetylmuramoyl-L-alanyl-D-glutamyl-meso-2,6-diaminopimeloyl-D-alanyl-D-alanine + UDP-N-acetyl-alpha-D-glucosamine <=> Undecaprenyl-diphospho-N-acetylmuramoyl-(N-acetylglucosamine)-L-alanyl-D-glutamyl-meso-2,6-diaminopimeloyl-D-alanyl-D-alanine + UDP (R05032, EC 2.4.1.227). Catalysed by UDP-N-acetylglucosamine--N-acetylmuramyl-(pentapeptide) pyrophosphoryl-undecaprenol N-acetylglucosamine transferase: murG.
* UDP-N-acetyl-3-(1-carboxyvinyl)-D-glucosamine => UDP-N-acetylmuramate. UDP-N-acetylmuramate + NADP+ <=> UDP-N-acetyl-3-(1-carboxyvinyl)-D-glucosamine + NADPH + H+ (R03192, EC 1.3.1.98). Catalysed by UDP-N-acetylmuramate dehydrogenase: murB.
* D-Alanine <=> D-Alanyl-D-alanine. ATP + 2 D-Alanine <=> ADP + Orthophosphate + D-Alanyl-D-alanine (R01150, EC 6.3.2.4). Catalysed by D-alanine-D-alanine ligase: ddl (NCTC2676_1_01749).
* trans,trans-Farnesyl diphosphate => di-trans,poly-cis-Undecaprenyl diphosphate. trans,trans-Farnesyl diphosphate + 8 Isopentenyl diphosphate <=> di-trans,poly-cis-Undecaprenyl diphosphate + 8 Diphosphate (R06447, EC 2.5.1.31). Catalysed by undecaprenyl diphosphate synthase: uppS (NCTC2676_1_01421).
* di-trans,poly-cis-Undecaprenyl diphosphate => di-trans,poly-cis-Undecaprenyl phosphate. di-trans,poly-cis-Undecaprenyl diphosphate + H2O <=> di-trans,poly-cis-Undecaprenyl phosphate + Orthophosphate (R05627, EC 3.6.1.27). Catalysed by undecaprenyl-diphosphatase: uppP (NCTC2676_1_01360).

## Other genes on the map
* penA (NCTC2676_1_01081): Penicillin-binding protein 2 [K03587; EC 3.4.16.4]
* ftsW_1 (NCTC2676_1_00021): peptidoglycan glycosyltransferase [K03588; EC 2.4.99.28]
* ftsW_2 (NCTC2676_1_00067): peptidoglycan glycosyltransferase [K03588; EC 2.4.99.28]
* ftsW_3 (NCTC2676_1_01086): peptidoglycan glycosyltransferase [K03588; EC 2.4.99.28]
* pbpA_1 (NCTC2676_1_00020): penicillin-binding protein A [K05364]
* dacC (NCTC2676_1_00094): D-alanyl-D-alanine carboxypeptidase dacC precursor [K07259; EC 3.4.16.4, 3.4.21.-]
* NCTC2676_1_02272: D-alanyl-D-alanine carboxypeptidase [K07260; EC 3.4.17.14]

The pathway described above: Peptidoglycan biosynthesis - Arthrobacter agilis
KEGG pathway aagi00550
Class: Metabolism > Glycan biosynthesis and metabolism

Peptidoglycan is a macromolecule made of long aminosugar strands cross-linked by short peptides. It forms the cell wall in bacteria surrounding the cytoplasmic membrane. The glycan strands are typically comprised of repeating N-acetylglucosamine (GlcNAc) and N-acetylmuramic acid (MurNAc) disaccharides. Each MurNAc is linked to a peptide of three to five amino acid residues. Disaccharide subunits are first assembled on the cytoplasmic side of the bacterial membrane on a polyisoprenoid anchor (lipid I and II). Polymerization of disaccharide subunits by transglycosylases and cross-linking of glycan strands by transpeptidases occur on the other side of the membrane. Bacterial cell wall biosynthesis inhibitors form a major class of antibiotics.
